Carbohydrates and related molecules in Halanaerobium praevalens DSM 2228
Subsystem of EMBL GEMs Halanaerobium praevalens DSM 2228, a genome-scale metabolic model of Halanaerobium praevalens DSM 2228. It holds 4 reactions and 3 genes.
The model file names no subsystems; reactions are grouped by the subsystem or pathway that their identifiers have in BiGG, VMH, KEGG or MetaCyc, so a group may be only a fragment of its pathway.

- L-Arabinose + H+ + Nicotinamide adenine dinucleotide phosphate - reduced <=> Nicotinamide adenine dinucleotide phosphate + L Arabinitol in the cytosol. Arabinose reductase (EC 1.1.1.2, 1.1.1.21), encoded by WP_014553656.1.
- H2O + Formamide => Formate + Ammonium in the cytosol. FORAMD (EC 3.5.1.49), no gene assigned.
- 2 H2O + Dextrin => 2 D-Glucose in the cytosol. Maltodextrin glucosidase  dextrin, encoded by WP_014552408.1.
- Beta D glucose 6 phosphate <=> Beta D Glucose 1 phosphate in the cytosol. B phosphoglucomutase (EC 5.4.2.6), encoded by WP_014553882.1.

Genes: WP_014553656.1, WP_014552408.1, WP_014553882.1